MapMan bin: Protein translocation > chloroplast > outer envelope TOC translocation system
Species: Trochodendron aralioides
Database: MapMan bin assignment (PLAZA 5.0)
Identifier: 23.1.2
Parent bin: Protein translocation > chloroplast
Child terms with annotated genes: Protein translocation > chloroplast > outer envelope TOC translocation system > translocation channel (Toc75-III) (2); Protein translocation > chloroplast > outer envelope TOC translocation system > receptor GTPase (Toc90/120/132/159) (5); Protein translocation > chloroplast > outer envelope TOC translocation system > receptor GTPase (Toc33/Toc34) (1); Protein translocation > chloroplast > outer envelope TOC translocation system > preprotein receptor (Toc64-III) (1); Protein translocation > chloroplast > outer envelope TOC translocation system > regulatory factor (Toc12) (3); Protein translocation > chloroplast > outer envelope TOC translocation system > regulatory kinase (KOG1) (2)

Protein translocation > chloroplast > outer envelope TOC translocation system > translocation channel (Toc75-III) (2):
TAR623G1400, TAR636G1806

Protein translocation > chloroplast > outer envelope TOC translocation system > receptor GTPase (Toc90/120/132/159) (5):
TAR376G0990, TAR628G1239, TAR362G0539, TAR633G2337, TAR636G2607

Protein translocation > chloroplast > outer envelope TOC translocation system > receptor GTPase (Toc33/Toc34) (1):
TAR375G1110

Protein translocation > chloroplast > outer envelope TOC translocation system > preprotein receptor (Toc64-III) (1):
TAR374G1119

Protein translocation > chloroplast > outer envelope TOC translocation system > regulatory factor (Toc12) (3):
TAR383G0585, TAR625G0694, TAR636G1057

Protein translocation > chloroplast > outer envelope TOC translocation system > regulatory kinase (KOG1) (2):
TAR383G0153, TAR626G1496
